Organism: Thiohalorhabdus denitrificans. Proteins placed by automatic annotation (unreviewed entries).

Member: glycerol-3-phosphate dehydrogenase [NAD(P)(+)] (EC 1.1.1.94); glycerol-3-phosphate dehydrogenase (NAD(+)) (EC 1.1.1.8). Genes: gpsA (SAMN05661077_1009, A0A0P9CS51)
  sn-glycerol 3-phosphate + NAD(+) = dihydroxyacetone phosphate + NADH + H(+) [RHEA:11092]
  sn-glycerol 3-phosphate + NADP(+) = dihydroxyacetone phosphate + NADPH + H(+) [RHEA:11096]

Pathway: glycerophospholipid metabolism (membrane lipid metabolism) in Thiohalorhabdus denitrificans.
